Organism: Rattus norvegicus (translated from human by orthology)
Evidence: text mining, prediction, high-throughput screens or automatic expansion of pathway diagrams; not curated as such by hand

Text-mined or predicted regulation:
- Transcription factors without a cited paper, each regulates transcription of [this gene product]: A0A8I5ZMQ8 [ARACNe-GTEx, PAZAR, DoRothEA confidence D]; A6JCE7, Etv4 [ReMap, DoRothEA confidence D]; Egr1, Ets1, Fos, Foxa1, Gata2, Gata3, Hnf4a, Prdm14, Tfap2c [PAZAR, DoRothEA confidence D]; Yy1 [ENCODE-proximal]

Target: Tango6
Identifier: D4AAU1